# Benzoate degradation - Psychrobacillus glaciei
KEGG pathway psyo00362
Organism: Psychrobacillus glaciei (Prokaryotes > Bacteria > Bacilli > Psychrobacillus)
Projected from a reference pathway through KEGG orthologs, so not all of it need apply to this organism.
Class: Metabolism > Xenobiotics biodegradation and metabolism

## Reactions
  Catechol => 2-Hydroxymuconate semialdehyde. Catechol + Oxygen <=> 2-Hydroxymuconate semialdehyde (R00816, EC 1.13.11.2). Catalysed by catechol 2,3-dioxygenase: PB01_04870.
  2-Hydroxymuconate <=> gamma-Oxalocrotonate (R03966, EC 5.3.2.6). Catalysed by 4-oxalocrotonate tautomerase: PB01_03140.
  3-Oxoadipyl-CoA => Succinyl-CoA + Acetyl-CoA. Succinyl-CoA + Acetyl-CoA <=> CoA + 3-Oxoadipyl-CoA (R00829, EC 2.3.1.16). Catalysed by acetyl-CoA acyltransferase: PB01_14000.
  2-Carboxy-2,5-dihydro-5-oxofuran-2-acetate <=> 2-Oxo-2,3-dihydrofuran-5-acetate. 2-Carboxy-2,5-dihydro-5-oxofuran-2-acetate <=> 2-Oxo-2,3-dihydrofuran-5-acetate + CO2 (R03470, EC 4.1.1.44). Catalysed by 4-carboxymuconolactone decarboxylase: PB01_04050.
  3-Hydroxypimeloyl-CoA => 3-Oxopimeloyl-CoA. 3-Hydroxypimeloyl-CoA + NAD+ <=> 3-Oxopimeloyl-CoA + NADH + H+ (R05305, EC 1.1.1.35). Catalysed by 3-hydroxyacyl-CoA dehydrogenase: PB01_14005.
  3-Oxopimeloyl-CoA => Glutaryl-CoA. 3-Oxopimeloyl-CoA + CoA <=> Glutaryl-CoA + Acetyl-CoA (R05586, EC 2.3.1.16). Catalysed by acetyl-CoA acyltransferase: PB01_14000.
  Crotonoyl-CoA => (S)-3-Hydroxybutanoyl-CoA. (S)-3-Hydroxybutanoyl-CoA <=> Crotonoyl-CoA + H2O (R03026, EC 4.2.1.17). Catalysed by enoyl-CoA hydratase: PB01_19140; enoyl-CoA hydratase: PB01_12720.
  (S)-3-Hydroxybutanoyl-CoA => Acetoacetyl-CoA. (S)-3-Hydroxybutanoyl-CoA + NADP+ <=> Acetoacetyl-CoA + NADPH + H+ (R01976, EC 1.1.1.157). Catalysed by 3-hydroxybutyryl-CoA dehydrogenase: PB01_19120, PB01_03255.
  Acetoacetyl-CoA => Acetyl-CoA. 2 Acetyl-CoA <=> CoA + Acetoacetyl-CoA (R00238, EC 2.3.1.16, 2.3.1.9). Catalysed by acetyl-CoA C-acetyltransferase: PB01_17270, PB01_00940, PB01_07240, PB01_03250; acetyl-CoA acyltransferase: PB01_14000.
  Glutaryl-CoA => Glutaconyl-1-CoA. Glutaryl-CoA + Acceptor <=> Glutaconyl-1-CoA + Reduced acceptor (R05579, EC 1.3.99.32). Catalysed by glutaryl-CoA dehydrogenase (non-decarboxylating): PB01_02630.
  3-Sulfocatechol => 2-Hydroxymuconate. 3-Sulfocatechol + Oxygen + H2O <=> 2-Hydroxymuconate + Sulfite (R07795, EC 1.13.11.2). Catalysed by catechol 2,3-dioxygenase: PB01_04870.
